(S)-allantoin degradation in Paenibacillus endophyticus

Class: Nitrogen metabolism. Proteins placed by automatic annotation (unreviewed entries).

Sub-pathway: allantoate from (S)-allantoin
Step 1 of 1: allantoinase (EC 3.5.2.5). Genes: allB (FHS16_003302, A0A7W5C9M6)
  (S)-allantoin + H2O = allantoate + H(+) [RHEA:17029]
